Antigen processing-Cross presentation

Organism: Saccharomyces cerevisiae
Source: Reactome R-SCE-1236975; GO: antigen processing and presentation of exogenous peptide antigen via MHC class I (GO:0042590)

Inferred computationally, by protein orthology, from the curated human pathway; names of forms and residue numbers follow that pathway's proteins.

PMID: 19218463, 17157489, 20171863, 16181333, 16181335, 15761154

Part of: Class I MHC mediated antigen processing & presentation
Sub-pathways:
- Cross-presentation of soluble exogenous antigens (endosomes)
- ER-Phagosome pathway

Participating genes (sub-pathways included) (29): PRE1, PRE10, PRE2, PRE3, PRE4, PRE5, PRE6, PRE8, PRE9, PUP1, PUP2, PUP3, RPN1, RPN11, RPN12, RPN2, RPN3, RPN5, RPN6, RPN7, RPN8, RPN9, RPT1, RPT2, RPT3, RPT4, RPT5, RPT6, SCL1